Organism: Selaginella moellendorffii
Source: MapMan bin assignment (PLAZA 5.0)

Genes assigned to this bin (1):
- SMO364G0539

MapMan bin: Cell cycle organisation > DNA replication > preinitiation > MCM replicative DNA helicase complex > component MCM6
Identifier: 13.2.1.2.5
Parent bin: Cell cycle organisation > DNA replication > preinitiation > MCM replicative DNA helicase complex
